A KEGG organism pathway
Organism: Streptomyces camelliae (Prokaryotes > Bacteria > Actinomycetota > Streptomyces)
The steps and any description are KEGG's general ones. This genome's genes are matched to them by orthology.

[Genes]
- O1G22_30570: ArsA family ATPase [K01551; EC 7.3.2.7, 7.3.-.-]
- ffs (O1G22_21880): signal recognition particle 4.5S RNA [K01983]
- secA (O1G22_25505): (GenBank) preprotein translocase subunit SecA [K03070; EC 7.4.2.8]
- secE (O1G22_17225): preprotein translocase subunit SecE [K03073]
- secF (O1G22_34220): preprotein translocase subunit SecF [K03074]
- secG (O1G22_31735): preprotein translocase subunit SecG [K03075]
- secY (O1G22_16945): preprotein translocase subunit SecY [K03076]
- lepB (O1G22_12490): (GenBank) signal peptidase I [K03100; EC 3.4.21.89]
- lepB (O1G22_12495): (GenBank) signal peptidase I [K03100; EC 3.4.21.89]
- lepB (O1G22_12500): (GenBank) signal peptidase I [K03100; EC 3.4.21.89]
- lepB (O1G22_12505): (GenBank) signal peptidase I [K03100; EC 3.4.21.89]
- lspA (O1G22_30840): (GenBank) signal peptidase II [K03101; EC 3.4.23.36]
- lspA (O1G22_44330): (GenBank) signal peptidase II [K03101; EC 3.4.23.36]
- ffh (O1G22_12550): (GenBank) signal recognition particle protein [K03106; EC 3.6.5.4]
- ftsY (O1G22_12580): fused signal recognition particle receptor [K03110]
- tatA (O1G22_33530): sec-independent protein translocase protein TatA [K03116]
- tatA (O1G22_39180): sec-independent protein translocase protein TatA [K03116]
- tatC (O1G22_33535): sec-independent protein translocase protein TatC [K03118]
- yajC (O1G22_34210): preprotein translocase subunit YajC [K03210]

Name of this pathway: Protein export - Streptomyces camelliae
KEGG pathway scaj03060
Class: Genetic Information Processing > Folding, sorting and degradation
